Clusters of the STRING functional association network
Organism: Cyanidioschyzon merolae strain 10D

tRNA surveillance: CYME_CMT376C, CYME_CMI017C, CYME_CML180C, CYME_CMT635C, CYME_CMQ035C
Mixed, incl. Rix1 complex, and GRAM domain: CYME_CMD092C, CYME_CMH241C, CYME_CMS030C, CYME_CMF073C, CYME_CMT575C, CYME_CMM180C, CYME_CMK256C
Aminoacyl-tRNA biosynthesis: CYME_CMC054C, CYME_CMD077C, CYME_CMG043C, CYME_CMG111C, CYME_CMK210C, CYME_CMM098C, CYME_CMQ275C, CYME_CMS208C, CYME_CMC083C, CYME_CMF178C, CYME_CMH090C, CYME_CMJ047C, CYME_CMK097C, CYME_CMK156C, CYME_CMM314C, CYME_CMQ354C, CYME_CME037C, CYME_CMS192C, CYME_CMS289C, CYME_CMT223C, CYME_CMI295C, CYME_CMM281C, CYME_CMM318C, CYME_CMO098C, CYME_CMP205C, CYME_CMC037C, CYME_CME047C, CYME_CMR205C, CYME_CMS024C, CYME_CMI042C, CYME_CMI094C, CYME_CMJ128C, CYME_CMT275C, CYME_CMK087C, CYME_CMB010C, CYME_CMN177C, CYME_CME015C, CYME_CMG172C, CYME_CMG198C, CYME_CMQ336C, CYME_CMJ098C, CYME_CMJ139C, CYME_CMJ218C, CYME_CMM274C, CYME_CMN178C, CYME_CMO044C, CYME_CMT280C, glmS
Aminoacyl-tRNA biosynthesis: CYME_CMC054C, CYME_CMD077C, CYME_CMG043C, CYME_CMG111C, CYME_CMM098C, CYME_CMQ275C, CYME_CMS208C, CYME_CMC083C, CYME_CMF178C, CYME_CMJ047C, CYME_CMM314C, CYME_CMQ354C, CYME_CMS192C, CYME_CMS289C, CYME_CMT223C, CYME_CMI295C, CYME_CMM318C, CYME_CMO098C, CYME_CMP205C, CYME_CMC037C, CYME_CME047C, CYME_CMR205C, CYME_CMS024C, CYME_CMI042C, CYME_CMI094C, CYME_CMJ128C, CYME_CMT275C, CYME_CMK087C, CYME_CMB010C, CYME_CMN177C, CYME_CME015C, CYME_CMG172C, CYME_CMG198C, CYME_CMQ336C, CYME_CMJ098C, CYME_CMJ139C, CYME_CMJ218C, CYME_CMM274C, CYME_CMO044C, CYME_CMT280C
tRNA aminoacylation for protein translation: CYME_CMC054C, CYME_CMD077C, CYME_CMG043C, CYME_CMG111C, CYME_CMQ275C, CYME_CMC083C, CYME_CMJ047C, CYME_CMM314C, CYME_CMQ354C, CYME_CMS192C, CYME_CMS289C, CYME_CMT223C, CYME_CMI295C, CYME_CMP205C, CYME_CMC037C, CYME_CME047C, CYME_CMS024C, CYME_CMI042C, CYME_CMI094C, CYME_CMJ128C, CYME_CMT275C, CYME_CMK087C, CYME_CMB010C, CYME_CMN177C, CYME_CME015C, CYME_CMG198C, CYME_CMQ336C, CYME_CMJ098C, CYME_CMJ139C, CYME_CMJ218C, CYME_CMM274C, CYME_CMO044C, CYME_CMT280C
tRNA Aminoacylation: CYME_CMD077C, CYME_CMG043C, CYME_CMQ275C, CYME_CMC083C, CYME_CMJ047C, CYME_CMQ354C, CYME_CMS192C, CYME_CMS289C, CYME_CMI295C, CYME_CMP205C, CYME_CME047C, CYME_CMS024C, CYME_CMI042C, CYME_CMI094C, CYME_CMJ128C, CYME_CMK087C, CYME_CMB010C, CYME_CMN177C, CYME_CME015C, CYME_CMG198C, CYME_CMQ336C, CYME_CMJ098C, CYME_CMJ139C, CYME_CMJ218C, CYME_CMM274C, CYME_CMO044C, CYME_CMT280C
tRNA Aminoacylation: CYME_CMD077C, CYME_CMG043C, CYME_CMQ275C, CYME_CMC083C, CYME_CMJ047C, CYME_CMS192C, CYME_CMS289C, CYME_CMP205C, CYME_CME047C, CYME_CMS024C, CYME_CMI042C, CYME_CMI094C, CYME_CMK087C, CYME_CMB010C, CYME_CMN177C, CYME_CMQ336C, CYME_CMJ098C, CYME_CMJ139C, CYME_CMJ218C, CYME_CMM274C, CYME_CMO044C, CYME_CMT280C
Cytosolic tRNA aminoacylation, and tRNA synthetases class I (M): CYME_CMD077C, CYME_CMC083C, CYME_CMS192C, CYME_CMS289C, CYME_CMP205C, CYME_CME047C, CYME_CMS024C, CYME_CMI042C, CYME_CMI094C, CYME_CMN177C, CYME_CMQ336C, CYME_CMJ098C, CYME_CMM274C, CYME_CMO044C, CYME_CMT280C
Cytosolic tRNA aminoacylation: CYME_CMD077C, CYME_CMC083C, CYME_CMS289C, CYME_CMS024C, CYME_CMI042C, CYME_CMI094C, CYME_CMN177C, CYME_CMQ336C, CYME_CMJ098C, CYME_CMT280C
tRNA-binding domain, and aminoacyl-tRNA editing activity: CYME_CMC083C, CYME_CMI042C, CYME_CMI094C, CYME_CMQ336C, CYME_CMT280C
Amidase, and Asparagine-tRNA ligase: CYME_CMM098C, CYME_CMF178C, CYME_CMM318C, CYME_CMR205C, CYME_CMG172C
cysteinyl-tRNA aminoacylation, and tRNA (guanosine(18)-2-O)-methyltransferase: CYME_CMK210C, CYME_CMH090C, CYME_CMK156C, CYME_CME037C, CYME_CMM281C
Hypusine synthesis from eIF5A-lysine, and Polyamine biosynthesis: CYME_CMR026C, CYME_CMS351C, CYME_CMA098C, CYME_CMS398C, CYME_CMR256C, CYME_CMO012C, CYME_CMP329C, CYME_CMT344C
Synthesis of diphthamide-EEF2: CYME_CMS428C, CYME_CMM172C, CYME_CMQ102C, CYME_CMS025C, CYME_CMJ181C, CYME_CMS447C
RNA modification, and 50S ribosome-binding GTPase: CYME_CMB003C, CYME_CMD024C, CYME_CME141C, CYME_CMH158C, CYME_CMI232C, CYME_CMN201C, CYME_CMR425C, CYME_CMT278C, CYME_CMC024C, CYME_CMH261C, CYME_CMJ037C, CYME_CMK044C, CYME_CMB092C, CYME_CMQ300C, CYME_CMC059C, CYME_CMC118C, CYME_CMD021C, CYME_CMH024C, CYME_CMT063C, CYME_CMT118C, CYME_CMT380C, CYME_CMT463C, CYME_CMT518C, CYME_CMT543C, CYME_CMK105C, CYME_CMK223C, CYME_CMN091C, CYME_CMQ232C, CYME_CME188C, CYME_CMF066C, CYME_CMG146C, CYME_CMS053C, CYME_CMT210C, CYME_CMT390C, CYME_CML198C, CYME_CMN182C, CYME_CME148C, CYME_CMQ041C, CYME_CMQ213C, CYME_CMI138C, CYME_CMK038C, CYME_CMT184C, CYME_CMM013C, CYME_CMT494C, CYME_CMO140C, CYME_CMQ022C, CYME_CMR109C, CYME_CMR165C, CYME_CMT489C, CYME_CMT634C, mnmE
RNA modification, and Protein carrier chaperone: CYME_CMB003C, CYME_CMD024C, CYME_CME141C, CYME_CMH158C, CYME_CMI232C, CYME_CMN201C, CYME_CMR425C, CYME_CMT278C, CYME_CMC024C, CYME_CMH261C, CYME_CMB092C, CYME_CMC059C, CYME_CMC118C, CYME_CMT063C, CYME_CMT380C, CYME_CMT463C, CYME_CMT518C, CYME_CMT543C, CYME_CMK105C, CYME_CMK223C, CYME_CMN091C, CYME_CMQ232C, CYME_CMF066C, CYME_CMG146C, CYME_CMS053C, CYME_CMT390C, CYME_CML198C, CYME_CMQ041C, CYME_CMI138C, CYME_CMO140C, CYME_CMT634C, mnmE
Mixed, incl. tRNA wobble uridine modification, and MnmE, helical domain: CYME_CMH158C, CYME_CMR425C, CYME_CMT278C, CYME_CMB092C, CYME_CMC059C, CYME_CMC118C, CYME_CMT063C, CYME_CMT380C, CYME_CMT518C, CYME_CMK105C, CYME_CMK223C, CYME_CMN091C, CYME_CMF066C, CYME_CMS053C, CYME_CMQ041C, CYME_CMO140C, mnmE
MnmE, helical domain, and MnmG, N-terminal domain: CYME_CMH158C, CYME_CMB092C, CYME_CMC059C, CYME_CMK223C, CYME_CMF066C, mnmE
Mixed, incl. DUS-like, FMN-binding domain, and tRNA-specific 2-thiouridylase: CYME_CMR425C, CYME_CMT380C, CYME_CMT518C, CYME_CMK105C, CYME_CMS053C, CYME_CMQ041C
Mixed, incl. Pseudouridine synthase activity, and SpoU rRNA Methylase family: CYME_CMB003C, CYME_CMD024C, CYME_CME141C, CYME_CMI232C, CYME_CMN201C, CYME_CMC024C, CYME_CMH261C, CYME_CMT463C, CYME_CMT543C, CYME_CMQ232C, CYME_CMG146C, CYME_CMT390C, CYME_CML198C, CYME_CMI138C, CYME_CMT634C
SpoU rRNA Methylase family, and Pseudouridine synthase activity: CYME_CMB003C, CYME_CMD024C, CYME_CMC024C, CYME_CMH261C, CYME_CMT463C, CYME_CMT543C, CYME_CMQ232C, CYME_CMG146C, CYME_CMI138C, CYME_CMT634C
Protein Iojap/ribosomal silencing factor RsfS, and Pseudouridine synthase activity: CYME_CMD024C, CYME_CMT463C, CYME_CMT543C, CYME_CMQ232C, CYME_CMI138C
Positive regulation of translation, and RF-1 domain: CYME_CMJ037C, CYME_CMK044C, CYME_CMQ300C, CYME_CMD021C, CYME_CMH024C, CYME_CMT118C, CYME_CME188C, CYME_CME148C, CYME_CMQ213C, CYME_CMK038C, CYME_CMT184C, CYME_CMQ022C, CYME_CMR109C, CYME_CMR165C, CYME_CMT489C
YchF, N-terminal, and GTP1/OBG domain: CYME_CMJ037C, CYME_CMT118C, CYME_CME188C, CYME_CMT184C, CYME_CMQ022C
N6-isopentenyladenosine methylthiotransferase activity, and Peptide chain release factor: CYME_CMQ300C, CYME_CME148C, CYME_CMQ213C, CYME_CMK038C, CYME_CMR109C, CYME_CMT489C
tRNA wobble uridine modification, and Methylation: CYME_CMC092C, CYME_CMJ161C, CYME_CMJ198C, CYME_CMR344C, CYME_CMS119C, CYME_CMM094C, CYME_CMO333C, CYME_CMC160C, CYME_CMT205C, CYME_CMM150C, CYME_CMQ351C, CYME_CMJ256C, CYME_CMS316C, CYME_CMP351C
Elongator holoenzyme complex: CYME_CMR344C, CYME_CMS119C, CYME_CMM094C, CYME_CMM150C, CYME_CMP351C
Methylation, and DNA methylase, N-6 adenine-specific, conserved site: CYME_CMC092C, CYME_CMJ161C, CYME_CMJ198C, CYME_CMO333C, CYME_CMC160C, CYME_CMQ351C
Mixed, incl. GTP1/OBG, conserved site, and ATP transport: CYME_CMB072C, CYME_CME018C, CYME_CMG124C, CYME_CMP013C, CYME_CMN084C, CYME_CMN324C
Ribonuclease P complex: CYME_CMO008C, CYME_CMG096C, CYME_CMM152C, CYME_CMI187C, CYME_CMR143C
RelA/SpoT: CYME_CMB076C, CYME_CMT625C, CYME_CMN082C, CYME_CMS120C, CYME_CMK147C
Protein folding, and ClpA/B family: CYME_CMQ224C, CYME_CMA021C, CYME_CMA061C, CYME_CMB021C, CYME_CMD125C, CYME_CMF076C, CYME_CMF082C, CYME_CMJ101C, CYME_CMP090C, CYME_CMQ158C, CYME_CMS188C, CYME_CMJ100C, CYME_CML088C, CYME_CML131C, CYME_CMK305C, CYME_CML293C, CYME_CMP075C, CYME_CMD162C, CYME_CMF129C, CYME_CMS343C, CYME_CMI251C, CYME_CMT423C, CYME_CMT579C, CYME_CMT623C, CYME_CMB036C, CYME_CMO101C, CYME_CMQ097C, CYME_CMG132C, CYME_CMQ270C, CYME_CMR298C, CYME_CML030C, CYME_CML205C, CYME_CMP145C, CYME_CMP323C, CYME_CMQ190C, CYME_CMR299C, CYME_CMS128C, CYME_CMT613C, dnaK, clpC, ycf29, groL, ycf27
ATP-dependent protein folding chaperone, and DnaJ domain, conserved site: CYME_CMB021C, CYME_CMD125C, CYME_CMF076C, CYME_CMF082C, CYME_CMJ101C, CYME_CMP090C, CYME_CMS188C, CYME_CMJ100C, CYME_CML088C, CYME_CMK305C, CYME_CML293C, CYME_CMD162C, CYME_CMF129C, CYME_CMS343C, CYME_CMI251C, CYME_CMT423C, CYME_CMT579C, CYME_CMT623C, CYME_CMB036C, CYME_CMO101C, CYME_CMQ097C, CYME_CMQ270C, CYME_CMR298C, CYME_CML030C, CYME_CML205C, CYME_CMP145C, CYME_CMS128C, CYME_CMT613C, dnaK, clpC, groL
ATP-dependent protein folding chaperone, and DnaJ domain, conserved site: CYME_CMB021C, CYME_CMD125C, CYME_CMF076C, CYME_CMF082C, CYME_CMJ101C, CYME_CMP090C, CYME_CMS188C, CYME_CML088C, CYME_CML293C, CYME_CMD162C, CYME_CMF129C, CYME_CMS343C, CYME_CMI251C, CYME_CMT423C, CYME_CMT579C, CYME_CMT623C, CYME_CMO101C, CYME_CMQ097C, CYME_CMQ270C, CYME_CML030C, CYME_CML205C, CYME_CMP145C, CYME_CMT613C, dnaK, clpC, groL
ATP-dependent protein folding chaperone, and DnaJ domain, conserved site: CYME_CMB021C, CYME_CMD125C, CYME_CMF082C, CYME_CMP090C, CYME_CMS188C, CYME_CML088C, CYME_CMF129C, CYME_CMS343C, CYME_CMT423C, CYME_CMT579C, CYME_CMT623C, CYME_CMO101C, CYME_CMQ097C, CYME_CMQ270C, CYME_CML030C, CYME_CML205C, CYME_CMP145C, CYME_CMT613C, dnaK, clpC, groL
Mixed, incl. GrpE, and Chaperone DnaK: CYME_CML088C, CYME_CMF129C, CYME_CMT423C, CYME_CMQ097C, CYME_CML205C, dnaK, clpC, groL
Heat shock protein 70 family, and DnaJ domain, conserved site: CYME_CMD125C, CYME_CMF082C, CYME_CMP090C, CYME_CMS343C, CYME_CMT579C, CYME_CMT623C, CYME_CMO101C, CYME_CML030C, CYME_CMP145C, CYME_CMT613C
Heat shock protein 70 family, and DnaJ C terminal domain: CYME_CMF082C, CYME_CMP090C, CYME_CMT579C, CYME_CMP145C, CYME_CMT613C
Mixed, incl. Hsp90 protein, and CheY-like superfamily: CYME_CMQ224C, CYME_CMA021C, CYME_CMA061C, CYME_CMQ158C, CYME_CML131C, CYME_CMG132C, CYME_CMP323C, CYME_CMQ190C, CYME_CMR299C, ycf29, ycf27
Hsp90 protein, and CheY-like superfamily: CYME_CMQ224C, CYME_CMA061C, CYME_CMG132C, CYME_CMQ190C, ycf29, ycf27
